# Protein translocation > endoplasmic reticulum > co-translational insertion system > SRP (signal recognition particle) complex > component SRP19

Organism: Arabidopsis thaliana
Source: MapMan bin assignment (MapMan store resource 532)

Genes assigned to this bin (1):
- AT1G48160 (signal recognition particle 19 kDa protein, putative / SRP19)

Identifier: 23.3.1.1.1
Parent bin: Protein translocation > endoplasmic reticulum > co-translational insertion system > SRP (signal recognition particle) complex
